A KEGG organism pathway
Organism: Anopheles coustani (Eukaryotes > Animals > Insects > Diptera)
Derived from the reference map by orthology, which does not show that the pathway is active here.
Only part of this genome's gene assignments is listed here.

[Interactions and regulation (reference wiring, genes placed by orthology)]
  Egfr activates drk.
  Sos binds drk.
  Ras85D binds drk.
  Ras85D activates 131265526 [BRAF].
  131265526 [BRAF] phosphorylates Dsor1.
  Dsor1 phosphorylates rl.
  rl phosphorylates pnt.
  pnt inhibits br.

[Genes]
  aub (131265994): protein aubergine [K02156]
  br (131260494): broad-complex core protein [K02174]
  131267075: bruno [K02177]
  enc (131264645): a component of the cytoplasm (encore) [K02360]
  N (131269173): Notch 1 [K02599]
  pnt (131260503): C-ets-1 [K02678]
  Sos (131266114): son of sevenless [K03099]
  Egfr (131266376): epidermal growth factor receptor [K04361; EC 2.7.10.1]
  drk (131271836): growth factor receptor-bound protein 2 [K04364]
  131265526: B-Raf proto-oncogene serine/threonine-protein kinase [K04365; EC 2.7.11.1]
  Dsor1 (131258522): mitogen-activated protein kinase kinase 1 [K04368; EC 2.7.12.2]
  rl (131266727): mitogen-activated protein kinase 1/3 [K04371; EC 2.7.11.24]
  Ras85D (131271632): GTPase KRas [K07827]

The pathway described above: Dorso-ventral axis formation - Anopheles coustani
KEGG pathway acos04320
Class: Organismal Systems > Development and regeneration
